Organism: Camelus ferus. Proteins placed by automatic annotation (unreviewed entries).

Member: 4-hydroxybenzoate polyprenyltransferase (EC 2.5.1.39). Genes: COQ2 (A0A8B6YKH9)
  an all-trans-polyprenyl diphosphate + 4-hydroxybenzoate = a 4-hydroxy-3-(all-trans-polyprenyl)benzoate + diphosphate [RHEA:44504]
  all-trans-decaprenyl diphosphate + 4-hydroxybenzoate = 4-hydroxy-3-(all-trans-decaprenyl)benzoate + diphosphate [RHEA:44564]
  all-trans-nonaprenyl diphosphate + 4-hydroxybenzoate = 4-hydroxy-3-(all-trans-nonaprenyl)benzoate + diphosphate [RHEA:17709]
Member: 2-methoxy-6-polyprenyl-1,4-benzoquinol methylase (EC 2.1.1.201). Genes: COQ5 (A0A8B6Y9A1)
  2-methoxy-6-(all-trans-decaprenyl)benzene-1,4-diol + S-adenosyl-L-methionine = 5-methoxy-2-methyl-3-(all-trans-decaprenyl)benzene-1,4-diol + S-adenosyl-L-homocysteine + H(+) [RHEA:44764]
Member: 3-demethoxyubiquinol 3-hydroxylase (EC 1.14.99.60). Genes: COQ7 (A0A8B8RFV7)
  a 5-methoxy-2-methyl-3-(all-trans-polyprenyl)benzene-1,4-diol + AH2 + O2 = a 3-demethylubiquinol + A + H2O [RHEA:50908]
Member: 3-demethylubiquinol 3-O-methyltransferase (EC 2.1.1.64); polyprenyldihydroxybenzoate methyltransferase (EC 2.1.1.114). Genes: COQ3 (A0A8B6YKK9)
  a 3-demethylubiquinone + S-adenosyl-L-methionine = a ubiquinone + S-adenosyl-L-homocysteine [RHEA:81215]
  3-demethylubiquinol-10 + S-adenosyl-L-methionine = ubiquinol-10 + S-adenosyl-L-homocysteine + H(+) [RHEA:44412]
  3,4-dihydroxy-5-(all-trans-decaprenyl)benzoate + S-adenosyl-L-methionine = 4-hydroxy-3-methoxy-5-(all-trans-decaprenyl)benzoate + S-adenosyl-L-homocysteine + H(+) [RHEA:44492]
Member: 4-hydroxy-3-polyprenylbenzoate 5-hydroxylase (EC 1.14.15.45); 2-methoxy-6-polyprenylphenol 4-hydroxylase (EC 1.14.15.46). Genes: COQ6 (A0A8B8T7K4)
  4-hydroxy-3-(all-trans-decaprenyl)benzoate + 2 reduced [2Fe-2S]-[ferredoxin] + O2 + 2 H(+) = 3,4-dihydroxy-5-(all-trans-decaprenyl)benzoate + 2 oxidized [2Fe-2S]-[ferredoxin] + H2O [RHEA:81259]
  2-methoxy-6-(all-trans-decaprenyl)phenol + 2 reduced [2Fe-2S]-[ferredoxin] + O2 + 2 H(+) = 2-methoxy-6-(all-trans-decaprenyl)benzene-1,4-diol + 2 oxidized [2Fe-2S]-[ferredoxin] + H2O [RHEA:81295]
Member: 4-hydroxy-3-methoxy-5-polyprenylbenzoate decarboxylase (EC 4.1.1.130). Genes: COQ4 (A0A8B6YD78)
  4-hydroxy-3-methoxy-5-(all-trans-decaprenyl)benzoate + H(+) = 2-methoxy-6-(all-trans-decaprenyl)phenol + CO2 [RHEA:81275]
Member: 2-methoxy-6-polyprenylphenol 4-hydroxylase (EC 1.14.15.46); 4-hydroxy-3-polyprenylbenzoate 5-hydroxylase (EC 1.14.15.45). Genes: COQ6 (A0A8B8T852)
  2-methoxy-6-(all-trans-decaprenyl)phenol + 2 reduced [2Fe-2S]-[ferredoxin] + O2 + 2 H(+) = 2-methoxy-6-(all-trans-decaprenyl)benzene-1,4-diol + 2 oxidized [2Fe-2S]-[ferredoxin] + H2O [RHEA:81295]
  4-hydroxy-3-(all-trans-decaprenyl)benzoate + 2 reduced [2Fe-2S]-[ferredoxin] + O2 + 2 H(+) = 3,4-dihydroxy-5-(all-trans-decaprenyl)benzoate + 2 oxidized [2Fe-2S]-[ferredoxin] + H2O [RHEA:81259]
Other members. Genes: COQ9 (A0A8B6YP16), COQ8A (A0A8B8RYA2)

Pathway: ubiquinone biosynthesis (cofactor biosynthesis) in Camelus ferus.
